Organism: Pseudoxanthomonas indica. Proteins placed by automatic annotation (unreviewed entries).

Sub-pathway: L-seryl-tRNA(Sec) from L-serine and tRNA(Sec)
Step 1 of 1: serine--tRNA ligase (EC 6.1.1.11). Genes: serS (SAMN06296058_3420, A0A1T5LZF4)
  tRNA(Sec) + L-serine + ATP = L-seryl-tRNA(Sec) + AMP + diphosphate + H(+) [RHEA:42580]
  tRNA(Ser) + L-serine + ATP = L-seryl-tRNA(Ser) + AMP + diphosphate + H(+) [RHEA:12292]

Pathway: selenocysteinyl-tRNA(Sec) biosynthesis (aminoacyl-trna biosynthesis) in Pseudoxanthomonas indica.
